Organism: Nonomuraea mesophila. Proteins placed by automatic annotation (unreviewed entries).

Sub-pathway: L-histidine from 5-phospho-alpha-D-ribose 1-diphosphate
Step 1 of 9: ATP phosphoribosyltransferase (EC 2.4.2.17). Genes: hisG (E1295_23395, A0A4R5FB99)
  1-(5-phospho-beta-D-ribosyl)-ATP + diphosphate = 5-phospho-alpha-D-ribose 1-diphosphate + ATP [RHEA:18473]
Step 2 of 9: phosphoribosyl-ATP diphosphatase (EC 3.6.1.31). Genes: hisE (E1295_23390, A0A4R5FCF5)
  1-(5-phospho-beta-D-ribosyl)-ATP + H2O = 1-(5-phospho-beta-D-ribosyl)-5'-AMP + diphosphate + H(+) [RHEA:22828]
Step 3 of 9: phosphoribosyl-AMP cyclohydrolase (EC 3.5.4.19); phosphoribosyl-ATP diphosphatase (EC 3.6.1.31). Genes: hisI (E1295_34300, A0A4R5ESK1)
  1-(5-phospho-beta-D-ribosyl)-5'-AMP + H2O = 1-(5-phospho-beta-D-ribosyl)-5-[(5-phospho-beta-D-ribosylamino)methylideneamino]imidazole-4-carboxamide [RHEA:20049]
  1-(5-phospho-beta-D-ribosyl)-ATP + H2O = 1-(5-phospho-beta-D-ribosyl)-5'-AMP + diphosphate + H(+) [RHEA:22828]
Step 4 of 9: 1-(5-phosphoribosyl)-5-[(5-phosphoribosylamino)methylideneamino]imidazole-4-carboxamide isomerase (EC 5.3.1.16). Genes: priA (E1295_34345, A0A4R5ES84)
  1-(5-phospho-beta-D-ribosyl)-5-[(5-phospho-beta-D-ribosylamino)methylideneamino]imidazole-4-carboxamide = 5-[(5-phospho-1-deoxy-D-ribulos-1-ylimino)methylamino]-1-(5-phospho-beta-D-ribosyl)imidazole-4-carboxamide [RHEA:15469]
Step 5 of 9: imidazole glycerol-phosphate synthase (EC 4.3.2.10). Genes: hisF (E1295_34335, A0A4V2Z7S3)
  5-[(5-phospho-1-deoxy-D-ribulos-1-ylimino)methylamino]-1-(5-phospho-beta-D-ribosyl)imidazole-4-carboxamide + L-glutamine = D-erythro-1-(imidazol-4-yl)glycerol 3-phosphate + 5-amino-1-(5-phospho-beta-D-ribosyl)imidazole-4-carboxamide + L-glutamate + H(+) [RHEA:24793]
Step 5 of 9: imidazole glycerol-phosphate synthase (EC 4.3.2.10); glutaminase (EC 3.5.1.2). Genes: hisH (E1295_34355, A0A4R5ESL2)
  5-[(5-phospho-1-deoxy-D-ribulos-1-ylimino)methylamino]-1-(5-phospho-beta-D-ribosyl)imidazole-4-carboxamide + L-glutamine = D-erythro-1-(imidazol-4-yl)glycerol 3-phosphate + 5-amino-1-(5-phospho-beta-D-ribosyl)imidazole-4-carboxamide + L-glutamate + H(+) [RHEA:24793]
  L-glutamine + H2O = L-glutamate + NH4(+) [RHEA:15889]
Step 6 of 9: imidazoleglycerol-phosphate dehydratase (EC 4.2.1.19). Genes: hisB (E1295_34360, A0A4R5ES05)
  D-erythro-1-(imidazol-4-yl)glycerol 3-phosphate = 3-(imidazol-4-yl)-2-oxopropyl phosphate + H2O [RHEA:11040]
Step 7 of 9: histidinol-phosphate transaminase (EC 2.6.1.9). Genes: hisC (E1295_34365, A0A4R5ESG0)
  L-histidinol phosphate + 2-oxoglutarate = 3-(imidazol-4-yl)-2-oxopropyl phosphate + L-glutamate [RHEA:23744]
Step 8 of 9: histidinol-phosphatase (EC 3.1.3.15). Genes: E1295_33300 (A0A4R5EVC4), hisN (E1295_11795, A0A4R5FS90)
  L-histidinol phosphate + H2O = L-histidinol + phosphate [RHEA:14465]
Step 9 of 9: histidinol dehydrogenase (EC 1.1.1.23). Genes: hisD (E1295_34370, A0A4R5ESJ9)
  L-histidinol + 2 NAD(+) + H2O = L-histidine + 2 NADH + 3 H(+) [RHEA:20641]

Pathway: L-histidine biosynthesis (amino-acid biosynthesis) in Nonomuraea mesophila.
